Trans-zeatin biosynthesis

Organism: Papaver somniferum
Source: Plant Reactome R-PSO-1119413; GO: trans-zeatin biosynthetic process (GO:0033466)

Inferred computationally, by protein orthology, from the curated rice pathway; names of forms and residue numbers follow that pathway's proteins.

Part of: Hormone signaling, transport, and metabolism; Regulation of leaf development

Steps (the source gives no order):

Reaction 1: isopentenyladenosine-5'-monophosphate+H2O->isopentenyladenine+D-ribose-5-phosphate
Equation: isopentenyladenosine-5'-monophosphate + H2O => isopentenyladenine + R5P
Compartment: cytosol
Enzyme or catalyst: LOC113277552
Where:
  isopentenyladenosine-5'-monophosphate = N(6)-(dimethylallyl)adenosine 5'-monophosphate
  isopentenyladenine = N(6)-dimethylallyladenine
  R5P = D-ribofuranose 5-phosphate(2-)

Reaction 2: trans-zeatin riboside monophosphate->trans-zeatin+D-ribose-5-phosphate
Equation: trans-zeatin riboside monophosphate => trans-zeatin + R5P
Compartment: cytosol
Enzyme or catalyst: LOC113277552
Where:
  trans-zeatin riboside monophosphate = 9-ribosyl-trans-zeatin 5'-monophosphate

Members (1): LOC113277552